# beta-Lactam resistance - Pochonia chlamydosporia
KEGG pathway pchm01501
Organism: Pochonia chlamydosporia (Eukaryotes > Fungi > Ascomycetes > Sordariomycetes)
Genes are placed on KEGG's reference pathway by orthology. The organism may not use every step.
Only part of this genome's gene assignments is listed here.
Class: Human Diseases > Drug resistance: antimicrobial

The beta-lactam antibiotics are the most widely used group of antibiotics, which exert their effect by interfering with the structural crosslinking of peptidoglycans in bacterial cell walls. Over the past decades, a rapid increase in the number of beta-lactam-resistant clinical isolates is observed. Bacterial resistance to beta-lactam antibiotics can be achieved by any of the following strategies: producing inactivating enzymes called beta-lactamases, altering the beta-lactam targets of penicillin-binding proteins (PBPs), reducing transport of beta-lactams into the periplasmic space via changes in porins, and using the mechanisms for exclusion of beta-lactams by way of efflux pumps. Resistance may result from intrinsic properties of organisms, through gene mutations, and through plasmid- and transposon-specified genes.

Genes
- VFPPC_01461: beta-N-acetylglucosaminidase [K01207; EC 3.2.1.52]
- VFPPC_05280: beta-N-acetylglucosaminidase [K01207; EC 3.2.1.52]
